# Lysine degradation - Pseudomonas glycinae
KEGG pathway pgy00310
Organism: Pseudomonas glycinae (Prokaryotes > Bacteria > other Gammaproteobacteria > Pseudomonas)
Projected from a reference pathway through KEGG orthologs, so not all of it need apply to this organism.
Class: Metabolism > Amino acid metabolism

[Lysine degradation, bacteria, L-lysine => glutarate => succinate/acetyl-CoA (module M00957, complete in this genome)]
1. L-Lysine => 5-Aminopentanamide. L-Lysine + Oxygen <=> 5-Aminopentanamide + CO2 + H2O (R00449, EC 1.13.12.2). Catalysed by lysine 2-monooxygenase: AWU82_09110.
2. 5-Aminopentanamide => 5-Aminopentanoate. 5-Aminopentanamide + H2O <=> 5-Aminopentanoate + Ammonia (R02273, EC 3.5.1.30). Catalysed by 5-aminopentanamidase: AWU82_09105.
3. 5-Aminopentanoate <=> 5-Oxopentanoate. 5-Aminopentanoate + 2-Oxoglutarate <=> 5-Oxopentanoate + L-Glutamate (R02274, EC 2.6.1.48). Catalysed by 5-aminovalerate/4-aminobutyrate aminotransferase: AWU82_20745.
4. 5-Oxopentanoate <=> Glutarate. 5-Oxopentanoate + NAD+ + H2O <=> Glutarate + NADH + H+ (R02401, EC 1.2.1.20). Catalysed by succinate-semialdehyde dehydrogenase / glutarate-semialdehyde dehydrogenase: AWU82_20740.
5. Glutarate + 2-Oxoglutarate => (S)-2-Hydroxyglutarate + Succinate. Reaction R12216. No gene is listed for this step.
6. (S)-2-Hydroxyglutarate => 2-Oxoglutarate. Reaction R12217. No gene is listed for this step.
7. From the product of step 4: Glutarate => Glutaryl-CoA. Glutarate + Succinyl-CoA <=> Glutaryl-CoA + Succinate (R13035, EC 2.8.3.-). Catalysed by glutaryl-CoA transferase: AWU82_05165.
8. Glutaryl-CoA => Crotonoyl-CoA. Glutaryl-CoA + Electron-transferring flavoprotein <=> Crotonoyl-CoA + Reduced electron-transferring flavoprotein + CO2 (R02488, EC 1.3.8.6). Catalysed by glutaryl-CoA dehydrogenase: AWU82_05170.
9. Crotonoyl-CoA => (S)-3-Hydroxybutanoyl-CoA. (S)-3-Hydroxybutanoyl-CoA <=> Crotonoyl-CoA + H2O (R03026, EC 4.2.1.17). Catalysed by enoyl-CoA hydratase: AWU82_13280; 3-hydroxyacyl-CoA dehydrogenase / enoyl-CoA hydratase / 3-hydroxybutyryl-CoA epimerase: AWU82_01660; 3-hydroxyacyl-CoA dehydrogenase / enoyl-CoA hydratase / 3-hydroxybutyryl-CoA epimerase / enoyl-CoA isomerase: fadB (AWU82_12020).
10. (S)-3-Hydroxybutanoyl-CoA <=> Acetoacetyl-CoA. (S)-3-Hydroxybutanoyl-CoA + NAD+ <=> Acetoacetyl-CoA + NADH + H+ (R01975, EC 1.1.1.35). Catalysed by 3-hydroxyacyl-CoA dehydrogenase / enoyl-CoA hydratase / 3-hydroxybutyryl-CoA epimerase: AWU82_01660; 3-hydroxyacyl-CoA dehydrogenase / enoyl-CoA hydratase / 3-hydroxybutyryl-CoA epimerase / enoyl-CoA isomerase: fadB.
11. Acetoacetyl-CoA => Acetyl-CoA. 2 Acetyl-CoA <=> CoA + Acetoacetyl-CoA (R00238, EC 2.3.1.9). Catalysed by acetyl-CoA C-acetyltransferase: AWU82_01655, AWU82_05015, AWU82_13270, AWU82_18445.

[Further reactions]
Delta1-Piperideine-2-carboxylate => L-Pipecolate. L-Pipecolate + NADP+ <=> Delta1-Piperideine-2-carboxylate + NADPH + H+ (R02203, EC 1.5.1.21). Catalysed by delta1-piperideine-2-carboxylate reductase: AWU82_14350.
L-Pipecolate => (S)-2,3,4,5-Tetrahydropyridine-2-carboxylate. (S)-2,3,4,5-Tetrahydropyridine-2-carboxylate <=> L-Pipecolate (R08414). Catalysed by L-pipecolate oxidase: AWU82_04470.
L-2-Aminoadipate 6-semialdehyde <=> L-2-Aminoadipate (R13037). Catalysed by L-aminoadipate-semialdehyde dehydrogenase: AWU82_04465.
2-Oxoadipate => (R)-2-Hydroxyglutarate. 2-Oxoadipate + Oxygen <=> (R)-2-Hydroxyglutarate + CO2 (R13011, EC 1.13.11.93). Catalysed by 2-oxoadipate dioxygenase/decarboxylase: AWU82_18590.
(R)-2-Hydroxyglutarate <=> 2-Oxoglutarate (R13036, EC 1.1.-.-). Catalysed by (R)-2-hydroxyglutarate dehydrogenase: AWU82_05445.
[Dihydrolipoyllysine-residue succinyltransferase] S-glutaryldihydrolipoyllysine => Glutaryl-CoA. Glutaryl-CoA + Enzyme N6-(dihydrolipoyl)lysine <=> CoA + [Dihydrolipoyllysine-residue succinyltransferase] S-glutaryldihydrolipoyllysine (R02571, EC 2.3.1.61). Catalysed by 2-oxoglutarate dehydrogenase E2 component (dihydrolipoamide succinyltransferase): AWU82_01035.
Enzyme N6-(dihydrolipoyl)lysine => Enzyme N6-(lipoyl)lysine. Enzyme N6-(dihydrolipoyl)lysine + NAD+ <=> Enzyme N6-(lipoyl)lysine + NADH + H+ (R07618, EC 1.8.1.4). Catalysed by dihydrolipoyl dehydrogenase: lpdA (AWU82_01040), lpdA (AWU82_06590), lpdA (AWU82_09965).
5-Aminopentanal => 5-Aminopentanoate. 5-Aminopentanal + NAD+ + H2O <=> 5-Aminopentanoate + NADH + H+ (R12215, EC 1.2.1.19). Catalysed by aminobutyraldehyde dehydrogenase: AWU82_18635, AWU82_18660, AWU82_29445, AWU82_29470.
4-Trimethylammoniobutanal => 4-Trimethylammoniobutanoate. 4-Trimethylammoniobutanal + NAD+ + H2O <=> 4-Trimethylammoniobutanoate + NADH + H+ (R03283, EC 1.2.1.3). Catalysed by aldehyde dehydrogenase (NAD+): AWU82_15830.
4-Trimethylammoniobutanoate => Carnitine. 4-Trimethylammoniobutanoate + 2-Oxoglutarate + Oxygen <=> Carnitine + Succinate + CO2 (R02397, EC 1.14.11.1). Catalysed by gamma-butyrobetaine dioxygenase: AWU82_08710.

[Modules complete in this genome]
Lysine degradation, bacteria, L-lysine => glutarate => succinate/acetyl-CoA (M00957)
